Organism: Fervidobacterium pennivorans DSM 9078, genome GCF_000235405.2 (Thermotogota); 20 of 21 orthologous groups of one pathway present.

- RpsA, Ribosomal protein S1 (COG0539): FERPE_RS09255 (WP_014452361.1, 865 aa)
- RpsB, Ribosomal protein S2 (COG0052): FERPE_RS09230 (WP_014452356.1, 258 aa)
- RpsC, Ribosomal protein S3 (COG0092): FERPE_RS06915 (WP_014451922.1, 209 aa)
- RpsD, Ribosomal protein S4 or related protein (COG0522): FERPE_RS06810 (WP_014451901.1, 209 aa)
- RpsE, Ribosomal protein S5 (COG0098): FERPE_RS06860 (WP_014451911.1, 176 aa)
- RpsF, Ribosomal protein S6 (COG0360): FERPE_RS01125 (WP_014450847.1, 129 aa)
- RpsG, Ribosomal protein S7 (COG0049): FERPE_RS06965 (WP_014451932.1, 155 aa)
- RpsH, Ribosomal protein S8 (COG0096): FERPE_RS06875 (WP_014451914.1, 134 aa)
- RpsI, Ribosomal protein S9 (COG0103): FERPE_RS00485 (WP_014450727.1, 132 aa)
- RpsJ, Ribosomal protein S10 (COG0051): FERPE_RS06950 (WP_014451929.1, 102 aa)
- RpsK, Ribosomal protein S11 (COG0100): FERPE_RS06815 (WP_014451902.1, 129 aa)
- RpsL, Ribosomal protein S12 (COG0048): FERPE_RS06970 (WP_014451933.1, 134 aa)
- RpsM, Ribosomal protein S13 (COG0099): FERPE_RS06820 (WP_014451903.1, 123 aa)
- RpsN, Ribosomal protein S14 (COG0199): FERPE_RS06880 (WP_014451915.1, 61 aa)
- RpsO, Ribosomal protein S15P/S13E (COG0184): FERPE_RS09415 (WP_014452393.1, 84 aa)
- RpsP, Ribosomal protein S16 (COG0228): FERPE_RS04530 (WP_014451474.1, 91 aa)
- RpsQ, Ribosomal protein S17 (COG0186): FERPE_RS06900 (WP_014451919.1, 102 aa)
- RpsR, Ribosomal protein S18 (COG0238): FERPE_RS01135 (WP_014450849.1, 76 aa)
- RpsS, Ribosomal protein S19 (COG0185): FERPE_RS06925 (WP_014451924.1, 95 aa)
- RpsT, Ribosomal protein S20 (COG0268): FERPE_RS01790 (WP_014450972.1, 96 aa)
Not found in this genome: RpsU (COG0828)

Pathway or system: Ribosome 30S subunit.
